# Tyrosine metabolism - Apis florea (little honeybee)
KEGG pathway aflr00350
Organism: Apis florea (little honeybee) (Eukaryotes > Animals > Insects > Hymenoptera)
Derived from the reference map by orthology, which does not show that the pathway is active here.
Class: Metabolism > Amino acid metabolism

## Tyrosine degradation, tyrosine => homogentisate (module M00044, complete in this genome)
1. L-Tyrosine <=> 3-(4-Hydroxyphenyl)pyruvate. L-Tyrosine + 2-Oxoglutarate <=> 3-(4-Hydroxyphenyl)pyruvate + L-Glutamate (R00734, EC 2.6.1.1, 2.6.1.5). Catalysed by tyrosine aminotransferase: Tat (100871484); aspartate aminotransferase, cytoplasmic: Got1 (100868252); aspartate aminotransferase, mitochondrial: Got2 (100868975).
2. 3-(4-Hydroxyphenyl)pyruvate => Homogentisate. 3-(4-Hydroxyphenyl)pyruvate + Oxygen <=> Homogentisate + CO2 (R02521, EC 1.13.11.27). Catalysed by 4-hydroxyphenylpyruvate dioxygenase: Hpd (100871841).
3. Homogentisate => 4-Maleylacetoacetate. Homogentisate + Oxygen <=> 4-Maleylacetoacetate (R02519, EC 1.13.11.5). Catalysed by homogentisate 1,2-dioxygenase: hgo (105736967).
4. 4-Maleylacetoacetate <=> 4-Fumarylacetoacetate (R03181, EC 5.2.1.2). Catalysed by maleylacetoacetate isomerase: LOC100868501 (100868501).
5. 4-Fumarylacetoacetate => Acetoacetate + Fumarate. Acetoacetate + Fumarate <=> 4-Fumarylacetoacetate + H2O (R01364, EC 3.7.1.2). Catalysed by fumarylacetoacetase: Faa (100871930).

## Catecholamine biosynthesis, tyrosine => dopamine => noradrenaline => adrenaline (module M00042, partly present)
1. L-Tyrosine => 3,4-Dihydroxy-L-phenylalanine. L-Tyrosine + Oxygen <=> 3,4-Dihydroxy-L-phenylalanine + H2O (R00731, EC 1.14.18.1). Catalysed by tyrosinase: PPO (100870521). Alternatively: Tetrahydrobiopterin + L-Tyrosine + Oxygen <=> 3,4-Dihydroxy-L-phenylalanine + Dihydrobiopterin + H2O (R01815, EC 1.14.16.2). Catalysed by tyrosine 3-monooxygenase: ple (100864635).
2. 3,4-Dihydroxy-L-phenylalanine => Dopamine. 3,4-Dihydroxy-L-phenylalanine <=> Dopamine + CO2 (R02080, EC 4.1.1.28). Catalysed by aromatic-L-amino-acid/L-tryptophan decarboxylase: Ddc (100868484), 100868361.
3. Dopamine => L-Noradrenaline. Dopamine + 2 Ascorbate + Oxygen <=> L-Noradrenaline + 2 Monodehydroascorbate + H2O (R02535, EC 1.14.17.1). Catalysed by dopamine beta-monooxygenase: Tbh (100866754).
4. L-Noradrenaline => L-Adrenaline. Reaction R02533. No gene is listed for this step.

## Further reactions
* 3,4-Dihydroxyphenylacetaldehyde => 3,4-Dihydroxyphenylacetate. 3,4-Dihydroxyphenylacetaldehyde + NAD+ + H2O <=> 3,4-Dihydroxyphenylacetate + NADH + H+ (R03300, EC 1.2.1.5). Catalysed by aldehyde dehydrogenase (NAD(P)+): Aldh-III (100868513).
* 3,4-Dihydroxyphenylacetaldehyde => 3,4-Dihydroxyphenylacetate. 3,4-Dihydroxyphenylacetaldehyde + NADP+ + H2O <=> 3,4-Dihydroxyphenylacetate + NADPH + H+ (R03302, EC 1.2.1.5). Catalysed by aldehyde dehydrogenase (NAD(P)+): Aldh-III.
* L-Tyrosine => Tyramine. L-Tyrosine <=> Tyramine + CO2 (R00736, EC 4.1.1.28). Catalysed by aromatic-L-amino-acid/L-tryptophan decarboxylase: Ddc, 100868361.
* 4-Hydroxyphenylacetaldehyde <=> 4-Hydroxyphenylacetate. 4-Hydroxyphenylacetaldehyde + NAD+ + H2O <=> 4-Hydroxyphenylacetate + NADH + H+ (R02695, EC 1.2.1.5). Catalysed by aldehyde dehydrogenase (NAD(P)+): Aldh-III.
* 4-Hydroxyphenylacetaldehyde <=> 4-Hydroxyphenylacetate. 4-Hydroxyphenylacetaldehyde + NADP+ + H2O <=> 4-Hydroxyphenylacetate + NADPH + H+ (R02697, EC 1.2.1.5). Catalysed by aldehyde dehydrogenase (NAD(P)+): Aldh-III.
* 3-Methoxy-4-hydroxyphenylacetaldehyde => Homovanillate. 3-Methoxy-4-hydroxyphenylacetaldehyde + NAD+ + H2O <=> Homovanillate + NADH + H+ (R04888, EC 1.2.1.5). Catalysed by aldehyde dehydrogenase (NAD(P)+): Aldh-III.
* 3-Methoxy-4-hydroxyphenylacetaldehyde => Homovanillate. 3-Methoxy-4-hydroxyphenylacetaldehyde + NADP+ + H2O <=> Homovanillate + NADPH + H+ (R04889, EC 1.2.1.5). Catalysed by aldehyde dehydrogenase (NAD(P)+): Aldh-III.
* 3,4-Dihydroxymandelaldehyde <=> 3,4-Dihydroxymandelate. 3,4-Dihydroxymandelaldehyde + NAD+ + H2O <=> 3,4-Dihydroxymandelate + NADH + H+ (R04882, EC 1.2.1.5). Catalysed by aldehyde dehydrogenase (NAD(P)+): Aldh-III.
* 3,4-Dihydroxymandelaldehyde <=> 3,4-Dihydroxymandelate. 3,4-Dihydroxymandelaldehyde + NADP+ + H2O <=> 3,4-Dihydroxymandelate + NADPH + H+ (R04883, EC 1.2.1.5). Catalysed by aldehyde dehydrogenase (NAD(P)+): Aldh-III.
* 3-Methoxy-4-hydroxyphenylglycolaldehyde => 3-Methoxy-4-hydroxymandelate. 3-Methoxy-4-hydroxyphenylglycolaldehyde + NAD+ + H2O <=> 3-Methoxy-4-hydroxymandelate + NADH + H+ (R04891, EC 1.2.1.5). Catalysed by aldehyde dehydrogenase (NAD(P)+): Aldh-III.
* 3-Methoxy-4-hydroxyphenylglycolaldehyde => 3-Methoxy-4-hydroxymandelate. 3-Methoxy-4-hydroxyphenylglycolaldehyde + NADP+ + H2O <=> 3-Methoxy-4-hydroxymandelate + NADPH + H+ (R04892, EC 1.2.1.5). Catalysed by aldehyde dehydrogenase (NAD(P)+): Aldh-III.
* 3,4-Dihydroxyphenylethyleneglycol <=> 3,4-Dihydroxymandelaldehyde. 3,4-Dihydroxyphenylethyleneglycol + NAD+ <=> 3,4-Dihydroxymandelaldehyde + NADH + H+ (R04880, EC 1.1.1.1). Catalysed by S-(hydroxymethyl)glutathione dehydrogenase / alcohol dehydrogenase: Fdh (100867922).

## Other genes on the map
* 100868783: LOW QUALITY PROTEIN: tyrosine decarboxylase-like [K22329; EC 4.1.1.25]
* 100868557: aromatic-L-amino-acid decarboxylase isoform X1 [K22329; EC 4.1.1.25]

## Compounds on the reference map, across all species
Pyruvate; Succinate; L-Tyrosine; Fumarate; Phenol; Acetoacetate; Succinate semialdehyde; 3,4-Dihydroxy-L-phenylalanine; Tyramine; Hydroquinone; Homogentisate; L-Noradrenaline; 2,5-Dihydroxybenzoate; 4-Hydroxyphenylacetate; L-Adrenaline; 4-Coumarate; Dopaquinone; 4-Maleylacetoacetate; 3,5-Diiodo-L-tyrosine; 4-Fumarylacetoacetate; 3,4-Dihydroxyphenylacetate; 3-(4-Hydroxyphenyl)pyruvate; Maleic acid; L-Dopachrome; Thyroxine; Rosmarinate; Maleylpyruvate; N-Methyltyramine; Triiodothyronine; 3-Fumarylpyruvate; 3-Iodo-L-tyrosine; 2-Oxohept-3-enedioate; 4-Chlorophenylacetate; Dopamine; 4-Hydroxyphenylacetaldehyde; (R)-3-(4-Hydroxyphenyl)lactate; 3,4-Dihydroxyphenylacetaldehyde; 3-(3,4-Dihydroxyphenyl)pyruvate; 5-Carboxy-2-oxohept-3-enedioate; 5,6-Dihydroxyindole-2-carboxylate; 5-Carboxymethyl-2-hydroxymuconate; 3-Amino-3-(4-hydroxyphenyl)propanoate; 2-Hydroxy-5-carboxymethylmuconate semialdehyde; 4-(L-Alanin-3-yl)-2-hydroxy-cis,cis-muconate 6-semialdehyde; 5-(L-Alanin-3-yl)-2-hydroxy-cis,cis-muconate 6-semialdehyde; 4-Hydroxyphenylacetyl-CoA; 2-Hydroxy-3-(4-hydroxyphenyl)propenoate; 3,4-Dihydroxyphenylethyleneglycol; 3,4-Dihydroxymandelaldehyde; 5,6-Dihydroxyindole; Indole-5,6-quinone; 3,4-Dihydroxymandelate; 3-Methoxy-4-hydroxyphenylacetaldehyde; Homovanillate; 3-Methoxy-4-hydroxyphenylglycolaldehyde; 3-Methoxy-4-hydroxymandelate; Gentisate aldehyde; 3-Methoxytyramine; L-Metanephrine; L-Normetanephrine; 3-Hydroxyphenylacetate; 3-Methoxy-4-hydroxyphenylethyleneglycol; 4-Hydroxyphenylacetylglutamic acid; p-Hydroxyphenylacetylglycine; 2-Hydroxyhepta-2,4-dienedioate; 2-Carboxy-2,3-dihydro-5,6-dihydroxyindole; 4-Hydroxyphenylethanol; Salidroside; Stizolobate; Stizolobinate; Hordenine; 2,4-Dihydroxyhept-2-enedioate; 3,4-Dihydroxyphenylpropanoate; Cysteinyldopa; Phaeomelanin; Eumelanin; 5,6-Indolequinone-2-carboxylic acid; (R)-3-(3,4-Dihydroxyphenyl)lactate

## Modules complete in this genome
* Tyrosine degradation, tyrosine => homogentisate (M00044)

## Related pathways
* Citrate cycle (TCA cycle); Phenylalanine metabolism; Phenylalanine, tyrosine and tryptophan biosynthesis; Pyruvate metabolism; Butanoate metabolism
